Organism: Mesorhizobium plurifarium. Proteins placed by automatic annotation (unreviewed entries).

Sub-pathway: glutaryl-CoA from L-lysine
Step 6 of 6: dihydrolipoyllysine-residue succinyltransferase (EC 2.3.1.61). Genes: sucB (MPL3356_40076, A0A090E028)
  N(6)-[(R)-dihydrolipoyl]-L-lysyl-[protein] + succinyl-CoA = N(6)-[(R)-S(8)-succinyldihydrolipoyl]-L-lysyl-[protein] + CoA [RHEA:15213]

Pathway: L-lysine degradation via saccharopine pathway (amino-acid degradation) in Mesorhizobium plurifarium.
